Dopamine biosynthesis in Rhinopomastus cyanomelas

Class: Catecholamine biosynthesis. Proteins placed by automatic annotation (unreviewed entries).

Other members. Genes: Th (RHICYA_R06320, A0A7L1NTP9)
